Organism: Tistlia consotensis USBA 355. Proteins placed by automatic annotation (unreviewed entries).

Sub-pathway: lipid IV(A) from (3R)-3-hydroxytetradecanoyl-[acyl-carrier-protein] and UDP-N-acetyl-alpha-D-glucosamine
Step 1 of 6: acyl-[acyl-carrier-protein]--UDP-N-acetylglucosamine O-acyltransferase (EC 2.3.1.129). Genes: lpxA (SAMN05428998_12954, A0A1Y6CQA8)
  a (3R)-hydroxyacyl-[ACP] + UDP-N-acetyl-alpha-D-glucosamine = a UDP-3-O-[(3R)-3-hydroxyacyl]-N-acetyl-alpha-D-glucosamine + holo-[ACP] [RHEA:67812]
Step 2 of 6: UDP-3-O-acyl-N-acetylglucosamine deacetylase (EC 3.5.1.108). Genes: lpxC (SAMN05428998_13023, A0A1Y6CK83)
  a UDP-3-O-[(3R)-3-hydroxyacyl]-N-acetyl-alpha-D-glucosamine + H2O = a UDP-3-O-[(3R)-3-hydroxyacyl]-alpha-D-glucosamine + acetate [RHEA:67816]
Step 6 of 6: tetraacyldisaccharide 4'-kinase (EC 2.7.1.130). Genes: lpxK (SAMN05428998_1249, A0A1Y6CNJ0)
  a lipid A disaccharide + ATP = a lipid IVA + ADP + H(+) [RHEA:67840]

Pathway: lipid IV(A) biosynthesis (glycolipid biosynthesis) in Tistlia consotensis USBA 355.
